Valine, leucine and isoleucine degradation in Spirosoma radiotolerans DG5A
Subsystem of EMBL GEMs Spirosoma radiotolerans DG5A, a genome-scale metabolic model of Spirosoma radiotolerans DG5A. It holds 5 reactions and 2 genes.
The model file names no subsystems; reactions are grouped by the subsystem or pathway that their identifiers have in BiGG, VMH, KEGG or MetaCyc, so a group may be only a fragment of its pathway.

reaction | equation | compartment | EC | gene rule | PMID
ECOAH12: 3-hydroxyacyl-CoA dehydratase (3-hydroxyisobutyryl-CoA) (mitochondria) | H2O + 2-Methylprop-2-enoyl-CoA -> (S)-3-Hydroxyisobutyryl-CoA | cytosol | 4.2.1.17 | - | -
ECOAH9ir: 2 Methylprop 2 enoyl CoA  2 Methylbut 2 enoyl CoA | H2O + Trans-2-Methylbut-2-enoyl-CoA <-> (S)-3-Hydroxy-2-methylbutyryl-CoA | cytosol | 4.2.1.17 | - | -
HACD9: 3 hydroxyacyl CoA dehydrogenase  2 Methylacetoacetyl CoA | NAD+ + (S)-3-Hydroxy-2-methylbutyryl-CoA <-> H+ + NADH + 2-Methyl-3-acetoacetyl-CoA | cytosol | 1.1.1.35 | WP_046577372.1 | -
MACCOAT: 2-Methylacetyl-CoA thiolase | CoA + 2-Methyl-3-acetoacetyl-CoA -> Acetyl-CoA + Propanoyl-CoA | cytosol | 2.3.1.9 | WP_046578721.1 | -
OIVD3: 2-oxoisovalerate dehydrogenase (acylating; 3-methyl-2-oxopentanoate) | (S)-3-Methyl-2-oxopentanoate + CoA + NAD+ -> CO2 + NADH + 2-Methylbutanoyl-CoA | cytosol | 1.2.1.25 | - | -